Vesicle trafficking > retrograde trafficking > vesicle tethering > COG tethering complex > component COG3
Glycine max, MapMan bin assignment (MapMan store resource 533)

Identifier: 22.2.3.1.3
Parent bin: Vesicle trafficking > retrograde trafficking > vesicle tethering > COG tethering complex

Genes assigned to this bin (3):
- LOC100811682 (conserved oligomeric Golgi complex subunit 3)
- LOC100776485 (conserved oligomeric Golgi complex subunit 3)
- glyma.09g134300
